Fatty Acid Metabolism in Olsenella scatoligenes SK9K4
Subsystem of EMBL GEMs Olsenella scatoligenes SK9K4, a genome-scale metabolic model of Olsenella scatoligenes SK9K4. It holds 4 reactions.
The model file names no subsystems; reactions are grouped by the subsystem or pathway that their identifiers have in BiGG, VMH, KEGG or MetaCyc, so a group may be only a fragment of its pathway.

1. Palmitoyl CoA desaturase  n C160CoA   n C161CoA (DESAT16), EC 1.14.19.1
   H+ + NADPH + O2 + Palmitoyl-CoA (n-C16:0CoA) -> 2 H2O + Hexadecenoyl-CoA (n-C16:1CoA) + NADP+  (cytosol)

2. Stearoyl CoA desaturase  n C180CoA   n C181CoA (DESAT18), EC 1.14.19.1
   H+ + NADPH + O2 + Stearoyl-CoA (n-C18:0CoA) -> 2 H2O + NADP+ + Octadecenoyl-CoA (n-C18:1CoA)  (cytosol)

3. FAO10
   ATP + 9 CoA + 7 FAD + 8 H2O + 8 NAD+ + Octadecenoate (n-C18:1) -> 9 Acetyl-CoA + AMP + 7 FADH2 + 8 H+ + 8 NADH + Diphosphate  (cytosol)

4. FAS200
   3 H+ + Malonyl-CoA + 2 NADPH + Octadecanoate (n-C18:0) -> CO2 + CoA + H2O + 2 NADP+ + Arachidic acid  (cytosol)